Urea cycle in Pseudorhizobium flavum

Class: Nitrogen metabolism. Proteins placed by automatic annotation (unreviewed entries).

Sub-pathway: L-ornithine and urea from L-arginine
Step 1 of 1: arginase (EC 3.5.3.1). Genes: HNQ75_003332 (A0A7W9YZM9)
  L-arginine + H2O = urea + L-ornithine [RHEA:20569]
